AGORA2 Bacillus smithii 7 3 47FAA: Valine, leucine, and isoleucine metabolism
Organism: Bacillus smithii 7 3 47FAA
38 reactions and 31 genes.

- (R)-2,3-Dihydroxy-3-methylpentanoate + NADP+ <=> (R)-3-Hydroxy-3-methyl-2-oxopentanoate + H+ + NADPH in the cytosol. (R)-2,3-Dihydroxy-3-methylpentanoate:NADP+ oxidoreductase (EC 1.1.1.86), encoded by HMPREF1015_RS04070.
- (S)-2-Aceto-2-hydroxybutanoate <=> (R)-3-Hydroxy-3-methyl-2-oxopentanoate in the cytosol. (S)-2-Aceto-2-hydroxybutanoate isomerase (EC 1.1.1.86, 5.4.99.3), encoded by HMPREF1015_RS04070.
- 2-methylbutanoyl-CoA(4-) + dihydrolipoamide <=> S-(2-Methylbutanoyl)-dihydrolipoamide + CoA in the cytosol. (S)-2-methylbutanoyl-CoA:enzyme N6-(dihydrolipoyl)lysine S-(2-methylbutanoyl)transferase (EC 2.3.1.168), encoded by HMPREF1015_RS13815.
- dihydrolipoamide + Isovaleryl-CoA <=> S-(2-Methylbutanoyl)-dihydrolipoamide + CoA in the cytosol. 3-methylbutanoyl-CoA:enzyme N6-(dihydrolipoyl)lysine (EC 2.3.1.168), encoded by HMPREF1015_RS13815.
- 2-Methyl-1-hydroxybutyl-TPP + lipoamide <=> S-(2-Methylbutanoyl)-dihydrolipoamide + Thiamine diphosphate in the cytosol. LPAMMBT2 (EC 1.2.4.4), encoded by HMPREF1015_RS13820 and HMPREF1015_RS13825.
- 3-methyl-2-oxobutanoate + H+ + Thiamine diphosphate => 2-Methyl-1-hydroxypropyl-TPP + CO2 in the cytosol. Branched-chain alpha-keto acid dehydrogenase, E1 component, beta subunit (EC 1.2.4.4), encoded by HMPREF1015_RS13820 and HMPREF1015_RS13825.
- 2-Methyl-1-hydroxypropyl-TPP + lipoamide <=> S-(2-Methylpropanoyl)-dihydrolipoamide + Thiamine diphosphate in the cytosol. LPAMMPT (EC 1.2.4.4), encoded by HMPREF1015_RS13820 and HMPREF1015_RS13825.
- dihydrolipoamide + isobutyryl-CoA(4-) <=> S-(2-Methylpropanoyl)-dihydrolipoamide + CoA in the cytosol. 2-methylpropanoyl-coa[c]:enzyme N6-(dihydrolipoyl)lysine (EC 2.3.1.168), encoded by HMPREF1015_RS13815.
- 3-methyl-2-oxopentanoate + H+ + Thiamine diphosphate => 2-Methyl-1-hydroxybutyl-TPP + CO2 in the cytosol. 3 methyl 2 oxopentanoate decarboxylase (EC 1.2.4.4), encoded by HMPREF1015_RS13825 and HMPREF1015_RS13820.
- 4-methyl-2-oxopentanoate + H+ + Thiamine diphosphate => 3-Methyl-1-hydroxybutyl-TPP + CO2 in the cytosol. 4-methyl-2-oxopentanoate decarboxylase (EC 1.2.4.4), encoded by HMPREF1015_RS13825 and HMPREF1015_RS13820.
- 3-Methyl-1-hydroxybutyl-TPP + lipoamide <=> S-(3-Methylbutanoyl)-dihydrolipoamide + Thiamine diphosphate in the cytosol. LPAMMBT (EC 1.2.4.4), encoded by HMPREF1015_RS13820 and HMPREF1015_RS13825.
- 2-Oxobutanoate + Hydroxy ethyl Thiamin diphosphate <=> (S)-2-Aceto-2-hydroxybutanoate + Thiamine diphosphate in the cytosol. (S)-2-Aceto-2-hydroxybutanoate pyruvate-lyase (carboxylating) (EC 2.2.1.6), encoded by HMPREF1015_RS04080 and HMPREF1015_RS04075.
- H+ + Pyruvate + Thiamine diphosphate => CO2 + Hydroxy ethyl Thiamin diphosphate in the cytosol. pyruvatethiamin diphosphate acetaldehydetransferase (EC 2.2.1.6), encoded by (HMPREF1015_RS04080 and HMPREF1015_RS04075) or (HMPREF1015_RS09955 and HMPREF1015_RS09960).
- (S)-2-Acetolactate + Thiamine diphosphate <=> Hydroxy ethyl Thiamin diphosphate + Pyruvate in the cytosol. 2-Acetolactate pyruvate-lyase (carboxylating) (EC 2.2.1.6), encoded by HMPREF1015_RS04075 and HMPREF1015_RS04080.
- S-Acetyldihydrolipoamide + Thiamine diphosphate => Hydroxy ethyl Thiamin diphosphate + lipoamide in the cytosol. Lipoamide synthase (EC 1.2.4.1), encoded by HMPREF1015_RS09955 and HMPREF1015_RS09960.
- 2 2-methylbutanoyl-CoA(4-) + O2 => 2 2-methylcrotonoyl-CoA(4-) + 2 H2O in the cytosol. (S)-2-methylbutanoyl-CoA:oxygen 2,3-oxidoreductase (EC 1.3.8.1), encoded by HMPREF1015_RS13780 or HMPREF1015_RS01095 or HMPREF1015_RS04885 or HMPREF1015_RS11080 or HMPREF1015_RS04880.
- FAD + Isovaleryl-CoA <=> 3-methylbut-2-enoyl-CoA(4-) + FADH2 in the cytosol. 3-Methylbutanoyl-CoA:(acceptor) 2,3-oxidoreductase (EC 1.3.8.4), encoded by HMPREF1015_RS01200.
- 3-methylbut-2-enoyl-CoA(4-) + ATP + Bicarbonate <=> trans-3-methylglutaconyl-CoA(5-) + ADP + H+ + phosphate in the cytosol. Methylcrotonyl-CoA carboxylase (EC 6.4.1.4), encoded by HMPREF1015_RS01190 and HMPREF1015_RS01170.
- Hydroxymethylglutaryl-CoA <=> trans-3-methylglutaconyl-CoA(5-) + H2O in the cytosol. (S)-3-Hydroxy-3-methylglutaryl-CoA hydro-lyase (EC 4.2.1.18), encoded by HMPREF1015_RS01175 or HMPREF1015_RS06480.
- 2 isobutyryl-CoA(4-) + O2 => 2 2-Methylprop-2-enoyl-CoA + 2 H2O in the cytosol. acyl-CoA dehydrogenase (Isobutiryl-CoA) (EC 1.3.8.1), encoded by HMPREF1015_RS04880 or HMPREF1015_RS11080 or HMPREF1015_RS04885 or HMPREF1015_RS01095 or HMPREF1015_RS13780.
- (R)-2,3-Dihydroxy-3-methylbutanoate => 3-methyl-2-oxobutanoate + H2O in the cytosol. dihydroxy-acid dehydratase (2,3-dihydroxy-3-methylbutanoate) (EC 4.2.1.9), encoded by HMPREF1015_RS04085.
- 3-Carboxy-3-hydroxy-4-methylpentanoate + CoA + H+ <=> 3-methyl-2-oxobutanoate + Acetyl-CoA + H2O in the cytosol. 3-methyl-2-oxobutanoate synthase (EC 2.3.3.13, 4.1.3.12), encoded by HMPREF1015_RS04065.
- H2O + NAD+ + L-valine <=> 3-methyl-2-oxobutanoate + H+ + NADH + Ammonium in the cytosol. Valine dehydrogenase (NAD+) (EC 1.4.1.23), encoded by HMPREF1015_RS13835.
- 2-Oxoglutarate + L-valine <=> 3-methyl-2-oxobutanoate + L-glutamate in the cytosol. Valine Transaminase (EC 2.6.1.42, 2.6.1.6), encoded by HMPREF1015_RS04090.
- 2-Oxoglutarate + L-isoleucine <=> 3-methyl-2-oxopentanoate + L-glutamate in the cytosol. Isoleucine Transaminase (EC 2.6.1.42), encoded by HMPREF1015_RS04090.
- 2-Oxoglutarate + L-leucine <=> 4-methyl-2-oxopentanoate + L-glutamate in the cytosol. Leucine Transaminase (EC 2.6.1.42, 2.6.1.6, 2.6.1.67), encoded by HMPREF1015_RS04090.
- (R)-2,3-Dihydroxy-3-methylpentanoate => 3-methyl-2-oxopentanoate + H2O in the cytosol. Dihydroxy-acid dehydratase (2,3-dihydroxy-3-methylpentanoate) (EC 4.2.1.9), encoded by HMPREF1015_RS04085.
- 3-hydroxy-2-methylpropanoate + NAD+ => 2-methyl-3-oxopropanoate + H+ + NADH in the cytosol. 3 hydroxyisobutyrate dehydrogenase (EC 1.1.1.31), encoded by HMPREF1015_RS01105.
- 3-Carboxy-2-hydroxy-4-methylpentanoate + NAD+ <=> 3-Carboxy-4-methyl-2-oxopentanoate + H+ + NADH in the cytosol. 3-isopropylmalate dehydrogenase (EC 1.1.1.85), encoded by HMPREF1015_RS04060.
- 3-Carboxy-2-hydroxy-4-methylpentanoate <=> 2-Isopropylmaleate + H2O in the cytosol. 3-isopropylmalate dehydratase (EC 4.2.1.33), encoded by HMPREF1015_RS04050 or HMPREF1015_RS04055 or (HMPREF1015_RS04055 and HMPREF1015_RS04050).
- 2-Isopropylmaleate + H2O <=> 3-Carboxy-3-hydroxy-4-methylpentanoate in the cytosol. 2-isopropylmalate hydratase (EC 4.2.1.33), encoded by HMPREF1015_RS04050 or HMPREF1015_RS04055 or (HMPREF1015_RS04055 and HMPREF1015_RS04050).
- (R)-2,3-Dihydroxy-3-methylbutanoate + NADP+ <=> (S)-2-Acetolactate + H+ + NADPH in the cytosol. ketol-acid reductoisomerase (2,3-dihydroxy-3-methylbutanoate) (EC 1.1.1.86), encoded by HMPREF1015_RS04070.
- (S)-2-Acetolactate <=> 2-Oxo-3-hydroxyisovalerate in the cytosol. (S)-2-Acetolactate isomerase (EC 5.4.99.3, 1.1.1.86), encoded by HMPREF1015_RS04070.
- (R)-2,3-Dihydroxy-3-methylbutanoate + NADP+ <=> 2-Oxo-3-hydroxyisovalerate + H+ + NADPH in the cytosol. ketol-acid reductoisomerase (2,3-dihydroxy-3-methylbutanoate) (EC 1.1.1.86), encoded by HMPREF1015_RS04070.
- H2O + L-leucine + NAD+ => 4-methyl-2-oxopentanoate + H+ + NADH + Ammonium in the cytosol. L-leucine:NAD+ oxidoreductase(deaminating) irreversible, encoded by HMPREF1015_RS13835.
- H2O + L-isoleucine + NAD+ => 3-methyl-2-oxopentanoate + H+ + NADH + Ammonium in the cytosol. ile-L[c]:nad[c]+ oxidoreductase(deaminating) irreversible, encoded by HMPREF1015_RS13835.
- 2-methylacetoacetyl-CoA(4-) + CoA => Acetyl-CoA + Propanoyl-CoA in the cytosol. 2-Methylacetyl-CoA thiolase (EC 2.3.1.16), encoded by HMPREF1015_RS04895 or (HMPREF1015_RS01100 or HMPREF1015_RS03880).
- Acetoacetate + Succinyl-CoA => Acetoacetyl-CoA + Succinate in the cytosol. 3-oxoacid CoA-transferase (Succinyl-CoA: acetoacetate) (EC 2.8.3.5), encoded by HMPREF1015_RS04380 or HMPREF1015_RS04385.

Genes: HMPREF1015_RS04070, HMPREF1015_RS13815, HMPREF1015_RS13820, HMPREF1015_RS13825, HMPREF1015_RS04065, HMPREF1015_RS04080, HMPREF1015_RS04075, HMPREF1015_RS09955, HMPREF1015_RS09960, HMPREF1015_RS13780, HMPREF1015_RS01095, HMPREF1015_RS04885, HMPREF1015_RS11080, HMPREF1015_RS04880, HMPREF1015_RS01200, HMPREF1015_RS04085, HMPREF1015_RS01105, HMPREF1015_RS04090, HMPREF1015_RS04060, HMPREF1015_RS04050, HMPREF1015_RS04055, HMPREF1015_RS13835, HMPREF1015_RS04895, HMPREF1015_RS01100, HMPREF1015_RS03880, HMPREF1015_RS01190, HMPREF1015_RS01170, HMPREF1015_RS01175, HMPREF1015_RS06480, HMPREF1015_RS04380, HMPREF1015_RS04385